Nicotinate and nicotinamide metabolism - Dickeya dadantii 3937
KEGG pathway ddd00760
Organism: Dickeya dadantii 3937 (Prokaryotes > Bacteria > Enterobacteria > Dickeya)
Derived from the reference map by orthology, which does not show that the pathway is active here.
Class: Metabolism > Metabolism of cofactors and vitamins

NAD biosynthesis, aspartate => quinolinate => NAD (module M00115, complete in this genome):
1. L-Aspartate => Iminoaspartate. L-Aspartate + Oxygen <=> Iminoaspartate + Hydrogen peroxide (R00481, EC 1.4.3.16). Catalysed by L-aspartate oxidase: nadB (Dda3937_03843).
2. Iminoaspartate => Quinolinate. Quinolinate + 2 H2O + Orthophosphate <=> Iminoaspartate + Glycerone phosphate (R04292, EC 2.5.1.72). Catalysed by quinolinate synthase: nadA (Dda3937_03984).
3. Quinolinate => Nicotinate D-ribonucleotide. Nicotinate D-ribonucleotide + Diphosphate + CO2 <=> Quinolinate + 5-Phospho-alpha-D-ribose 1-diphosphate (R03348, EC 2.4.2.19). Catalysed by nicotinate-nucleotide pyrophosphorylase (carboxylating): nadC (Dda3937_02244).
4. Nicotinate D-ribonucleotide <=> Deamino-NAD+. ATP + Nicotinate D-ribonucleotide <=> Diphosphate + Deamino-NAD+ (R03005, EC 2.7.7.1, 2.7.7.18). Catalysed by nicotinate-nucleotide adenylyltransferase: nadD (Dda3937_02480); HTH-type transcriptional regulator, transcriptional repressor of NAD biosynthesis genes: nadR (Dda3937_02678).
5. Deamino-NAD+ => NAD+. ATP + Deamino-NAD+ + Ammonia <=> AMP + Diphosphate + NAD+ (R00189, EC 6.3.1.5). Catalysed by NAD+ synthase: nadE (Dda3937_03367).

Further reactions:
- Succinate semialdehyde => Succinate. Succinate semialdehyde + NAD+ + H2O <=> Succinate + NADH + H+ (R00713, EC 1.2.1.16). Catalysed by succinate-semialdehyde dehydrogenase / glutarate-semialdehyde dehydrogenase: gabD (Dda3937_00642).
- Succinate semialdehyde => Succinate. Succinate semialdehyde + NADP+ + H2O <=> Succinate + NADPH + H+ (R00714, EC 1.2.1.16, 1.2.1.79). Catalysed by succinate-semialdehyde dehydrogenase / glutarate-semialdehyde dehydrogenase: gabD.
- Nicotinate D-ribonucleotide <=> Nicotinate. Nicotinate D-ribonucleotide + Diphosphate + ADP + Orthophosphate <=> Nicotinate + 5-Phospho-alpha-D-ribose 1-diphosphate + ATP + H2O + H+ (R01724, EC 6.3.4.21). Catalysed by nicotinate phosphoribosyltransferase: pncB (Dda3937_03507).
- Nicotinate D-ribonucleotide => Nicotinate D-ribonucleoside. Nicotinate D-ribonucleotide + H2O <=> Nicotinate D-ribonucleoside + Orthophosphate (R03346, EC 3.1.3.5). Catalysed by 5'-nucleotidase / UDP-sugar diphosphatase: ushA (Dda3937_04493).
- Nicotinate D-ribonucleoside <=> Nicotinate. Nicotinate D-ribonucleoside + Orthophosphate <=> Nicotinate + alpha-D-Ribose 1-phosphate + H+ (R02295, EC 2.4.2.1). Catalysed by purine-nucleoside phosphorylase: deoD (Dda3937_02325).
- Deamino-NAD+ => Nicotinate D-ribonucleotide. Deamino-NAD+ + H2O <=> AMP + Nicotinate D-ribonucleotide (R03004, EC 3.6.1.22, 3.6.1.9). Catalysed by NAD+ diphosphatase: nudC (Dda3937_00237); nucleoside triphosphate diphosphatase: mazG (Dda3937_00196).
- Nicotinamide => Nicotinate. Nicotinamide + H2O <=> Nicotinate + Ammonia (R01268, EC 3.5.1.19). Catalysed by nicotinamidase/pyrazinamidase: pncA (Dda3937_04576).
- NAD+ => Nicotinamide D-ribonucleotide. NAD+ + H2O <=> AMP + Nicotinamide D-ribonucleotide (R00103, EC 3.6.1.22, 3.6.1.9). Catalysed by NAD+ diphosphatase: nudC; nucleoside triphosphate diphosphatase: mazG.
- Nicotinamide D-ribonucleotide <=> NAD+. ATP + Nicotinamide D-ribonucleotide <=> Diphosphate + NAD+ (R00137, EC 2.7.7.1, 2.7.7.18). Catalysed by nicotinate-nucleotide adenylyltransferase: nadD; HTH-type transcriptional regulator, transcriptional repressor of NAD biosynthesis genes: nadR.
- NAD+ => NADP+. ATP + NAD+ <=> ADP + NADP+ (R00104, EC 2.7.1.23). Catalysed by NAD+ kinase: yfjB (Dda3937_02546).
- NAD+ <=> NADP+. NADPH + NAD+ <=> NADP+ + NADH (R00112, EC 1.6.1.1). Catalysed by NAD(P) transhydrogenase: sthA (Dda3937_03893).
- NAD+ => Nicotinamide. NAD+ + Histone N6-acetyl-L-lysine + H2O <=> Nicotinamide + Histone-L-lysine + O-Acetyl-ADP-ribose + H+ (R10633, EC 2.3.1.286). Catalysed by NAD-dependent protein deacetylase/lipoamidase: cobB (Dda3937_03645).
- NAD+ => Nicotinamide. NAD+ + Protein N6-acetyl-L-lysine + H2O <=> Nicotinamide + Protein lysine + O-Acetyl-ADP-ribose + H+ (R10634, EC 2.3.1.286). Catalysed by NAD-dependent protein deacetylase/lipoamidase: cobB.
- NAD+ <=> NADP+. NADPH + NAD+ + H+ <=> NADP+ + NADH + H+ (R13176, EC 7.1.1.1). Catalysed by proton-translocating NAD(P)+ transhydrogenase subunit alpha: pntA (Dda3937_00078); proton-translocating NAD(P)+ transhydrogenase subunit beta: pntB (Dda3937_04585).
- Nicotinamide D-ribonucleotide => Nicotinate D-ribonucleotide. Nicotinamide D-ribonucleotide + H2O <=> Nicotinate D-ribonucleotide + Ammonia (R02322, EC 3.5.1.42). Catalysed by nicotinamide-nucleotide amidase: ygaD (Dda3937_03155).
- Nicotinamide D-ribonucleotide => Nicotinamide-beta-riboside. Nicotinamide D-ribonucleotide + H2O <=> Nicotinamide-beta-riboside + Orthophosphate (R02323, EC 3.1.3.5). Catalysed by 5'-nucleotidase / UDP-sugar diphosphatase: ushA.
- Nicotinamide-beta-riboside <=> Nicotinamide. Nicotinamide-beta-riboside + Orthophosphate <=> Nicotinamide + alpha-D-Ribose 1-phosphate (R02294, EC 2.4.2.1). Catalysed by purine-nucleoside phosphorylase: deoD.
- Nicotinamide-beta-riboside => Nicotinamide D-ribonucleotide. ATP + Nicotinamide-beta-riboside <=> ADP + Nicotinamide D-ribonucleotide (R02324, EC 2.7.1.22). Catalysed by HTH-type transcriptional regulator, transcriptional repressor of NAD biosynthesis genes: nadR.

Modules complete in this genome:
- NAD biosynthesis, aspartate => quinolinate => NAD (M00115)
